# Riboflavin metabolism - Nibricoccus aquaticus HZ-65
KEGG pathway vbh00740
Organism: Nibricoccus aquaticus HZ-65 (Prokaryotes > Bacteria > Verrucomicrobiota > Nibricoccus)
The steps and any description are KEGG's general ones. This genome's genes are matched to them by orthology.
Class: Metabolism > Metabolism of cofactors and vitamins

Riboflavin biosynthesis, plants and bacteria, GTP => riboflavin/FMN/FAD (module M00125, partly present)
(1) GTP => 2,5-Diamino-6-(5-phospho-D-ribosylamino)pyrimidin-4(3H)-one. GTP + 4 H2O <=> Formate + 2,5-Diamino-6-(5-phospho-D-ribosylamino)pyrimidin-4(3H)-one + 2 Orthophosphate (R00425, EC 3.5.4.25). Catalysed by 3,4-dihydroxy 2-butanone 4-phosphate synthase / GTP cyclohydrolase II: ribB (CMV30_04960).
(2) 2,5-Diamino-6-(5-phospho-D-ribosylamino)pyrimidin-4(3H)-one => 5-Amino-6-(5'-phosphoribosylamino)uracil. 2,5-Diamino-6-(5-phospho-D-ribosylamino)pyrimidin-4(3H)-one + H2O <=> 5-Amino-6-(5'-phosphoribosylamino)uracil + Ammonia (R03459, EC 3.5.4.26). Catalysed by diaminohydroxyphosphoribosylaminopyrimidine deaminase / 5-amino-6-(5-phosphoribosylamino)uracil reductase: ribD (CMV30_01450).
(3) 5-Amino-6-(5'-phosphoribosylamino)uracil => 5-Amino-6-(5'-phospho-D-ribitylamino)uracil. 5-Amino-6-(5'-phospho-D-ribitylamino)uracil + NADP+ <=> 5-Amino-6-(5'-phosphoribosylamino)uracil + NADPH + H+ (R03458, EC 1.1.1.193). Catalysed by diaminohydroxyphosphoribosylaminopyrimidine deaminase / 5-amino-6-(5-phosphoribosylamino)uracil reductase: ribD.
(4) 5-Amino-6-(5'-phospho-D-ribitylamino)uracil => 5-Amino-6-(1-D-ribitylamino)uracil. Reaction R07280. No gene is listed for this step.
(5) New starting compound: D-Ribulose 5-phosphate => L-3,4-Dihydroxybutan-2-one 4-phosphate. D-Ribulose 5-phosphate <=> L-3,4-Dihydroxybutan-2-one 4-phosphate + Formate (R07281, EC 4.1.99.12). Catalysed by 3,4-dihydroxy 2-butanone 4-phosphate synthase / GTP cyclohydrolase II: ribB.
(6) 5-Amino-6-(1-D-ribitylamino)uracil + L-3,4-Dihydroxybutan-2-one 4-phosphate => 6,7-Dimethyl-8-(D-ribityl)lumazine. 5-Amino-6-(1-D-ribitylamino)uracil + L-3,4-Dihydroxybutan-2-one 4-phosphate <=> 6,7-Dimethyl-8-(D-ribityl)lumazine + 2 H2O + Orthophosphate (R04457, EC 2.5.1.78). Catalysed by 6,7-dimethyl-8-ribityllumazine synthase: CMV30_10215.
(7) 6,7-Dimethyl-8-(D-ribityl)lumazine => Riboflavin. 2 6,7-Dimethyl-8-(D-ribityl)lumazine <=> Riboflavin + 5-Amino-6-(1-D-ribitylamino)uracil (R00066, EC 2.5.1.9). Catalysed by riboflavin synthase: CMV30_18170.
(8) Riboflavin => FMN. ATP + Riboflavin <=> ADP + FMN (R00549, EC 2.7.1.26). Catalysed by riboflavin kinase / FMN adenylyltransferase: ribF (CMV30_00245).
(9) FMN => FAD. ATP + FMN <=> Diphosphate + FAD (R00161, EC 2.7.7.2). Catalysed by riboflavin kinase / FMN adenylyltransferase: ribF.

Further reactions
Dimethylallyl diphosphate => Dimethylallyl phosphate. Dimethylallyl diphosphate + H2O <=> Dimethylallyl phosphate + Orthophosphate (R12896, EC 3.6.1.-). Catalysed by ADP-ribose diphosphatase: CMV30_06425.
